RNA processing > organelle machinery > RNA modification > C-to-U RNA editing > PPR-type RNA editing factor activities > RNA editing factor (MEF9)
Arabidopsis thaliana, MapMan bin assignment (MapMan store resource 532)

Identifier: 16.6.2.2.4.7
Parent bin: RNA processing > organelle machinery > RNA modification > C-to-U RNA editing > PPR-type RNA editing factor activities

Genes assigned to this bin (1):
- MEF9 (mitochondrial editing factor 9)
